# Multi-process regulation > phosphatidylinositol and inositol phosphate system > biosynthesis > inositol phosphate kinase activities > inositol polyphosphate kinase (ITPK)

Organism: Arabidopsis thaliana
Source: MapMan bin assignment (MapMan store resource 532)

Genes assigned to this bin (3):
- ITPK1 (Inositol 1,3,4-trisphosphate 5/6-kinase family protein)
- AT4G33770 (Inositol 1,3,4-trisphosphate 5/6-kinase family protein)
- AT4G08170 (Inositol 1,3,4-trisphosphate 5/6-kinase family protein)

Identifier: 27.6.1.5.3
Parent bin: Multi-process regulation > phosphatidylinositol and inositol phosphate system > biosynthesis > inositol phosphate kinase activities
